EMBL GEMs Salinimonas chungwhensis DSM 16280: Glycolysis / Gluconeogenesis
Organism: Salinimonas chungwhensis DSM 16280
22 reactions and 27 genes.
The model file names no subsystems; reactions are grouped by the subsystem or pathway that their identifiers have in BiGG, VMH, KEGG or MetaCyc, so a group may be only a fragment of its pathway.

- Ethanol + NADP+ ⇌ Acetaldehyde + H+ + NADPH in the cytosol. Alcohol dehydrogenase (ethanol, NADP) (EC 1.1.1.1, 1.1.1.184, 1.1.1.2), encoded by WP_018983878.1.
- D-Glycerate 2-phosphate ⇌ H2O + Phosphoenolpyruvate in the cytosol. Enolase (EC 4.2.1.11), encoded by WP_018983541.1.
- ADP + H+ + Phosphoenolpyruvate → ATP + Pyruvate in the cytosol. Pyruvate kinase (EC 2.7.1.40), encoded by WP_018981477.1 or WP_018981907.1.
- CoA + NAD+ + Pyruvate → Acetyl-CoA + CO2 + NADH in the cytosol. Pyruvate dehydrogenase (EC 2.3.1.12), encoded by WP_018983210.1 and WP_018983211.1 and WP_018983212.1.
- ATP + H2O + Pyruvate → AMP + 2 H+ + Phosphoenolpyruvate + Phosphate in the cytosol. Phosphoenolpyruvate synthase (EC 2.7.9.2), encoded by WP_026294452.1.
- Beta D glucose 6 phosphate ⇌ D-Fructose 6-phosphate in the cytosol. Glucose 6 phosphate isomerase (EC 5.3.1.9), no gene assigned.
- ATP + D-Fructose 6-phosphate → ADP + D-Fructose 1,6-bisphosphate + H+ in the cytosol. Phosphofructokinase (EC 2.7.1.11), encoded by WP_018981706.1.
- D-Fructose 1,6-bisphosphate ⇌ Dihydroxyacetone phosphate + Glyceraldehyde 3-phosphate in the cytosol. Fructose-bisphosphate aldolase (EC 4.1.2.13), encoded by WP_018982710.1.
- Dihydroxyacetone phosphate ⇌ Glyceraldehyde 3-phosphate in the cytosol. Triose-phosphate isomerase (EC 5.3.1.1), encoded by WP_018981616.1.
- Glyceraldehyde 3-phosphate + NAD+ + Phosphate ⇌ 3-Phospho-D-glyceroyl phosphate + H+ + NADH in the cytosol. Glyceraldehyde-3-phosphate dehydrogenase (EC 1.2.1.59), encoded by WP_018981898.1 or WP_026294448.1.
- 3-Phospho-D-glycerate + ATP ⇌ 3-Phospho-D-glyceroyl phosphate + ADP in the cytosol. Phosphoglycerate kinase (EC 2.7.2.3), encoded by WP_018981616.1 or WP_018982711.1.
- D-Fructose 1,6-bisphosphate + H2O → D-Fructose 6-phosphate + Phosphate in the cytosol. Fructose-bisphosphatase (EC 3.1.3.11), encoded by WP_018984418.1.
- D-Glucose 6-phosphate ⇌ D-Fructose 6-phosphate in the cytosol. Glucose-6-phosphate isomerase (EC 5.3.1.9), encoded by WP_018983275.1.
- ATP + D-Glucose → ADP + D-Glucose 6-phosphate + H+ in the cytosol. Hexokinase (D-glucose:ATP) (EC 2.7.1.2), encoded by WP_018981902.1 or WP_018982780.1.
- GTP + Oxaloacetate → CO2 + GDP + Phosphoenolpyruvate in the cytosol. PEPCK re (EC 4.1.1.32), encoded by WP_018984150.1.
- D-Glycerate 2-phosphate ⇌ 3-Phospho-D-glycerate in the cytosol. Phosphoglycerate mutase (EC 5.4.2.12), encoded by WP_018981720.1 or WP_018982408.1.
- Glycogen → Branching glycogen in the cytosol. 1,4-alpha-glucan branching enzyme (glycogen -> bglycogen) (EC 2.4.1.18), encoded by WP_018981896.1.
- Branching glycogen + Phosphate → D-Glucose 1-phosphate in the cytosol. Glycogen phosphorylase (EC 2.4.1.1), encoded by WP_018983960.1.
- ATP + D-Glucose 1-phosphate + H+ → ADPglucose + Diphosphate in the cytosol. Glucose-1-phosphate adenylyltransferase (EC 2.7.7.27), encoded by WP_018981416.1.
- ADPglucose → ADP + Glycogen + H+ in the cytosol. Glycogen synthase (ADPGlc) (EC 2.4.1.21), encoded by WP_018983104.1 or WP_018984368.1.
- Glycogen + Phosphate → D-Glucose 1-phosphate in the cytosol. Glycogen phosphorylase, encoded by WP_018981896.1 or WP_018983960.1.
- Branching glycogen → Glycogen in the cytosol. Glycogen debranching enzyme (bglycogen -> glycogen) (EC 2.4.1.18), encoded by WP_018981895.1.

Genes: WP_018983878.1, WP_018983541.1, WP_018982710.1, WP_018984418.1, WP_018981898.1, WP_026294448.1, WP_018981896.1, WP_018983960.1, WP_018983104.1, WP_018984368.1, WP_018981895.1, WP_018981416.1, WP_018981902.1, WP_018982780.1, WP_018983210.1, WP_018983211.1, WP_018983212.1, WP_018984150.1, WP_018981706.1, WP_018983275.1, WP_018981616.1, WP_018982711.1, WP_018981720.1, WP_018982408.1, WP_026294452.1, WP_018981477.1, WP_018981907.1